Malonyl-CoA biosynthesis in Neisseria brasiliensis

Class: Lipid metabolism. Proteins placed by automatic annotation (unreviewed entries).

Sub-pathway: malonyl-CoA from acetyl-CoA
Step 1 of 1: biotin carboxylase (EC 6.3.4.14). Genes: accC (GJU80_08490, A0A7X2KYY9)
  N(6)-biotinyl-L-lysyl-[protein] + hydrogencarbonate + ATP = N(6)-carboxybiotinyl-L-lysyl-[protein] + ADP + phosphate + H(+) [RHEA:13501]
Step 1 of 1: acetyl-CoA carboxytransferase (EC 2.1.3.15). Genes: accA (GJU80_00220, A0A5Q3RZB1), accD (GJU80_09475, A0A5Q3S0Z3)
  N(6)-carboxybiotinyl-L-lysyl-[protein] + acetyl-CoA = N(6)-biotinyl-L-lysyl-[protein] + malonyl-CoA [RHEA:54728]
